Pathway: Chloroalkane and chloroalkene degradation - Lactobacillus ultunensis
KEGG pathway luu00625
Organism: Lactobacillus ultunensis (Prokaryotes > Bacteria > Bacilli > Lactobacillus)
The steps and any description are KEGG's general ones. This genome's genes are matched to them by orthology.
Class: Metabolism > Xenobiotics biodegradation and metabolism

## Reactions
Chloroacetic acid => Glycolate. Chloroacetic acid + H2O <=> Glycolate + Hydrochloric acid (R05287, EC 3.8.1.2). Catalysed by 2-haloacid dehalogenase: H4B44_02025.
trans-3-Chloro-2-propene-1-ol => trans-3-Chloroallyl aldehyde. trans-3-Chloro-2-propene-1-ol + NAD+ <=> trans-3-Chloroallyl aldehyde + NADH + H+ (R05233, EC 1.1.1.1). Catalysed by acetaldehyde dehydrogenase / alcohol dehydrogenase: adhE (H4B44_08975).
cis-3-Chloro-2-propene-1-ol => cis-3-Chloroallyl aldehyde. cis-3-Chloro-2-propene-1-ol + NAD+ <=> cis-3-Chloroallyl aldehyde + NADH + H+ (R05234, EC 1.1.1.1). Catalysed by acetaldehyde dehydrogenase / alcohol dehydrogenase: adhE.
